A KEGG organism pathway
Organism: Janibacter cremeus (Prokaryotes > Bacteria > Actinomycetota > Janibacter)
Genes are placed on KEGG's reference pathway by orthology. The organism may not use every step.

[Reactions]
- L-Asparagine => L-Aspartate. L-Asparagine + H2O <=> L-Aspartate + Ammonia (R00485, EC 3.5.1.1). Catalysed by L-asparaginase: O9K63_02850.
- 3-Cyano-L-alanine => gamma-Glutamyl-beta-cyanoalanine. 3-Cyano-L-alanine + L-Glutamate <=> gamma-Glutamyl-beta-cyanoalanine + H2O (R03970, EC 2.3.2.2). Catalysed by gamma-glutamyltranspeptidase / glutathione hydrolase: O9K63_13430.
- 3-Aminopropiononitrile => gamma-Glutamyl-beta-aminopropiononitrile. 3-Aminopropiononitrile + L-Glutamate <=> gamma-Glutamyl-beta-aminopropiononitrile + H2O (R03971, EC 2.3.2.2). Catalysed by gamma-glutamyltranspeptidase / glutathione hydrolase: O9K63_13430.
- Glycine <=> L-Serine. 5,10-Methylenetetrahydrofolate + Glycine + H2O <=> Tetrahydrofolate + L-Serine (R00945, EC 2.1.2.1). Catalysed by glycine hydroxymethyltransferase: O9K63_00660.

[Compounds on the reference map, across all species]
Ammonia; Glycine; L-Aspartate; L-Serine; L-Phenylalanine; L-Tyrosine; L-Cysteine; L-Asparagine; L-Valine; Glutamate; L-Isoleucine; Formamide; Mandelonitrile; Prunasin; Hydrogen cyanide; Alanine; Linamarin; 3-Cyano-L-alanine; Acetone cyanohydrin; N-Hydroxy-L-tyrosine; (E)-2-Methylpropanal oxime; (S)-4-Hydroxymandelonitrile; (E)-4-Hydroxyphenylacetaldoxime; Dhurrin; 3-Aminopropiononitrile; gamma-Glutamyl-beta-cyanoalanine; alpha-Aminopropiononitrile; gamma-Amino-gamma-cyanobutanoate; gamma-Glutamyl-beta-aminopropiononitrile; Amygdalin; Lotaustralin; N,N-Dihydroxy-L-tyrosine; Phenylacetonitrile; (Z)-Phenylacetaldehyde oxime; (2R)-2-Hydroxy-2-methylbutanenitrile; (E)-2-Methylbutanal oxime; N-Hydroxy-L-phenylalanine; (E)-Phenylacetaldoxime; N,N-Dihydroxy-L-phenylalanine; N-Hydroxy-L-isoleucine; N,N-Dihydroxy-L-isoleucine; (Z)-2-Methylbutanal oxime; N-Hydroxy-L-valine; N,N-Dihydroxy-L-valine; (Z)-2-Methylpropanal oxime

The pathway described above: Cyanoamino acid metabolism - Janibacter cremeus
KEGG pathway jcr00460
Class: Metabolism > Metabolism of other amino acids

[Related pathways]
- Alanine, aspartate and glutamate metabolism; Glycine, serine and threonine metabolism; Cysteine and methionine metabolism; Valine, leucine and isoleucine biosynthesis; Tyrosine metabolism; Phenylalanine metabolism; beta-Alanine metabolism; Selenocompound metabolism; D-Amino acid metabolism; Glutathione metabolism; Nitrogen metabolism
